A KEGG organism pathway
Organism: Sutcliffiella cohnii (Prokaryotes > Bacteria > Bacilli > Sutcliffiella)
Derived from the reference map by orthology, which does not show that the pathway is active here.
Only part of this genome's gene assignments is listed here.

[Reactions]
* trans-Hexadec-2-enoyl-CoA <=> (S)-3-Hydroxyhexadecanoyl-CoA. (S)-3-Hydroxyhexadecanoyl-CoA <=> trans-Hexadec-2-enoyl-CoA + H2O (R04738, EC 4.2.1.17). Catalysed by enoyl-CoA hydratase: BC6307_16595.
* 3-Oxopalmitoyl-CoA <=> Tetradecanoyl-CoA + Acetyl-CoA. Tetradecanoyl-CoA + Acetyl-CoA <=> CoA + 3-Oxopalmitoyl-CoA (R03991, EC 2.3.1.16). Catalysed by acetyl-CoA acyltransferase: BC6307_18865.
* trans-Tetradec-2-enoyl-CoA <=> (S)-3-Hydroxytetradecanoyl-CoA. (S)-3-Hydroxytetradecanoyl-CoA <=> trans-Tetradec-2-enoyl-CoA + H2O (R04740, EC 4.2.1.17). Catalysed by enoyl-CoA hydratase: BC6307_16595.
* 3-Oxotetradecanoyl-CoA <=> Lauroyl-CoA + Acetyl-CoA. Lauroyl-CoA + Acetyl-CoA <=> CoA + 3-Oxotetradecanoyl-CoA (R03858, EC 2.3.1.16). Catalysed by acetyl-CoA acyltransferase: BC6307_18865.
* 2-trans-Dodecenoyl-CoA <=> (S)-3-Hydroxydodecanoyl-CoA. (S)-3-Hydroxydodecanoyl-CoA <=> 2-trans-Dodecenoyl-CoA + H2O (R04170, EC 4.2.1.17). Catalysed by enoyl-CoA hydratase: BC6307_16595.
* 3-Oxododecanoyl-CoA <=> Decanoyl-CoA + Acetyl-CoA. Decanoyl-CoA + Acetyl-CoA <=> CoA + 3-Oxododecanoyl-CoA (R04742, EC 2.3.1.16). Catalysed by acetyl-CoA acyltransferase: BC6307_18865.
* trans-Dec-2-enoyl-CoA <=> (S)-Hydroxydecanoyl-CoA. (S)-Hydroxydecanoyl-CoA <=> trans-Dec-2-enoyl-CoA + H2O (R04744, EC 4.2.1.17). Catalysed by enoyl-CoA hydratase: BC6307_16595.
* 3-Oxodecanoyl-CoA <=> Octanoyl-CoA + Acetyl-CoA. Octanoyl-CoA + Acetyl-CoA <=> CoA + 3-Oxodecanoyl-CoA (R03778, EC 2.3.1.16). Catalysed by acetyl-CoA acyltransferase: BC6307_18865.
* trans-Oct-2-enoyl-CoA <=> (S)-3-Hydroxyoctanoyl-CoA. (S)-3-Hydroxyoctanoyl-CoA <=> trans-Oct-2-enoyl-CoA + H2O (R04746, EC 4.2.1.17). Catalysed by enoyl-CoA hydratase: BC6307_16595.
* 3-Oxooctanoyl-CoA <=> Hexanoyl-CoA + Acetyl-CoA. Hexanoyl-CoA + Acetyl-CoA <=> CoA + 3-Oxooctanoyl-CoA (R04747, EC 2.3.1.16). Catalysed by acetyl-CoA acyltransferase: BC6307_18865.
* 3-Oxohexanoyl-CoA <=> Butanoyl-CoA + Acetyl-CoA. Acetyl-CoA + Butanoyl-CoA <=> CoA + 3-Oxohexanoyl-CoA (R01177, EC 2.3.1.16, 2.3.1.9). Catalysed by acetyl-CoA C-acetyltransferase: BC6307_04145, BC6307_14090, BC6307_22200; acetyl-CoA acyltransferase: BC6307_18865.
* Crotonoyl-CoA <=> (S)-3-Hydroxybutanoyl-CoA. (S)-3-Hydroxybutanoyl-CoA <=> Crotonoyl-CoA + H2O (R03026, EC 4.2.1.17). Catalysed by enoyl-CoA hydratase: BC6307_16595.
* Acetoacetyl-CoA <=> Acetyl-CoA. 2 Acetyl-CoA <=> CoA + Acetoacetyl-CoA (R00238, EC 2.3.1.16, 2.3.1.9). Catalysed by acetyl-CoA C-acetyltransferase: BC6307_04145, BC6307_14090, BC6307_22200; acetyl-CoA acyltransferase: BC6307_18865.
* Primary alcohol <=> Aldehyde. Primary alcohol + NAD+ <=> Aldehyde + NADH + H+ (R00623, EC 1.1.1.1). Catalysed by alcohol dehydrogenase, propanol-preferring: BC6307_01815, BC6307_10705.

This pathway is Fatty acid degradation - Sutcliffiella cohnii.
KEGG pathway bcoh00071
Class: Metabolism > Lipid metabolism
